# Lus10024313.g targets

Organism: Linum usitatissimum
Source: PlantRegMap

Targets with a motif in a conserved element (1512):
Lus10000367.g, Lus10000374.g, Lus10000399.g, Lus10000404.g, Lus10000538.g, Lus10000542.g, Lus10000573.g, Lus10000656.g, Lus10000685.g, Lus10000687.g, Lus10000789.g, Lus10000829.g, Lus10000845.g, Lus10000855.g, Lus10000885.g, Lus10000889.g, Lus10000921.g, Lus10000948.g, Lus10000986.g, Lus10001043.g, Lus10001149.g, Lus10001354.g, Lus10001387.g, Lus10001391.g, Lus10001392.g,
Lus10001446.g, Lus10001542.g, Lus10001567.g, Lus10001585.g, Lus10001590.g, Lus10001601.g, Lus10001620.g, Lus10001657.g, Lus10001682.g, Lus10001696.g, Lus10001715.g, Lus10001743.g, Lus10001755.g, Lus10001773.g, Lus10001804.g, Lus10001830.g, Lus10001896.g, Lus10001907.g, Lus10001936.g, Lus10001938.g, Lus10002011.g, Lus10002030.g, Lus10002034.g, Lus10002116.g, Lus10002173.g,
Lus10002225.g, Lus10002263.g, Lus10002331.g, Lus10002403.g, Lus10002417.g, Lus10002438.g, Lus10002468.g, Lus10002533.g, Lus10002577.g, Lus10002622.g, Lus10002640.g, Lus10002658.g, Lus10002725.g, Lus10002733.g, Lus10002739.g, Lus10002783.g, Lus10002787.g, Lus10002843.g, Lus10002875.g, Lus10002880.g, Lus10002903.g, Lus10002919.g, Lus10002921.g, Lus10002974.g, Lus10003025.g,
Lus10003108.g, Lus10003109.g, Lus10003117.g, Lus10003186.g, Lus10003201.g, Lus10003239.g, Lus10003246.g, Lus10003256.g, Lus10003259.g, Lus10003284.g, Lus10003293.g, Lus10003313.g, Lus10003378.g, Lus10003416.g, Lus10003435.g, Lus10003504.g, Lus10003535.g, Lus10003598.g, Lus10003620.g, Lus10003636.g, Lus10003687.g, Lus10003725.g, Lus10003800.g, Lus10003808.g, Lus10003824.g,
Lus10003827.g, Lus10003859.g, Lus10003860.g, Lus10003949.g, Lus10004053.g, Lus10004144.g, Lus10004159.g, Lus10004165.g, Lus10004172.g, Lus10004202.g, Lus10004203.g, Lus10004209.g, Lus10004212.g, Lus10004230.g, Lus10004246.g, Lus10004276.g, Lus10004353.g, Lus10004357.g, Lus10004393.g, Lus10004418.g, Lus10004445.g, Lus10004465.g, Lus10004484.g, Lus10004487.g, Lus10004534.g,
Lus10004637.g, Lus10004638.g, Lus10004736.g, Lus10004738.g, Lus10004745.g, Lus10004750.g, Lus10004821.g, Lus10004832.g, Lus10004851.g, Lus10004876.g, Lus10004904.g, Lus10005007.g, Lus10005060.g, Lus10005061.g, Lus10005063.g, Lus10005068.g, Lus10005081.g, Lus10005091.g, Lus10005094.g, Lus10005142.g, Lus10005161.g, Lus10005162.g, Lus10005185.g, Lus10005186.g, Lus10005216.g,
Lus10005231.g, Lus10005255.g, Lus10005275.g, Lus10005341.g, Lus10005344.g, Lus10005365.g, Lus10005397.g, Lus10005430.g, Lus10005481.g, Lus10005501.g, Lus10005518.g, Lus10005549.g, Lus10005582.g, Lus10005593.g, Lus10005595.g, Lus10005705.g, Lus10005707.g, Lus10005806.g, Lus10005822.g, Lus10005829.g, Lus10005884.g, Lus10005919.g, Lus10005923.g, Lus10005932.g, Lus10005945.g,
Lus10005946.g, Lus10005992.g, Lus10006021.g, Lus10006045.g, Lus10006078.g, Lus10006087.g, Lus10006092.g, Lus10006134.g, Lus10006152.g, Lus10006177.g, Lus10006189.g, Lus10006190.g, Lus10006253.g, Lus10006281.g, Lus10006332.g, Lus10006348.g, Lus10006454.g, Lus10006488.g, Lus10006491.g, Lus10006516.g, Lus10006541.g, Lus10006572.g, Lus10006598.g, Lus10006613.g, Lus10006625.g,
Lus10006643.g, Lus10006647.g, Lus10006650.g, Lus10006660.g, Lus10006662.g, Lus10006740.g, Lus10006766.g, Lus10006844.g, Lus10006852.g, Lus10006879.g, Lus10007013.g, Lus10007064.g, Lus10007070.g, Lus10007130.g, Lus10007144.g, Lus10007147.g, Lus10007168.g, Lus10007174.g, Lus10007189.g, Lus10007222.g, Lus10007228.g, Lus10007248.g, Lus10007272.g, Lus10007305.g, Lus10007330.g,
Lus10007344.g, Lus10007385.g, Lus10007391.g, Lus10007463.g, Lus10007471.g, Lus10007491.g, Lus10007514.g, Lus10007520.g, Lus10007535.g, Lus10007560.g, Lus10007654.g, Lus10007679.g, Lus10007700.g, Lus10007798.g, Lus10007799.g, Lus10007901.g, Lus10007983.g, Lus10007985.g, Lus10007999.g, Lus10008012.g, Lus10008020.g, Lus10008028.g, Lus10008040.g, Lus10008061.g, Lus10008066.g,
Lus10008076.g, Lus10008101.g, Lus10008166.g, Lus10008190.g, Lus10008225.g, Lus10008238.g, Lus10008286.g, Lus10008303.g, Lus10008310.g, Lus10008337.g, Lus10008344.g, Lus10008351.g, Lus10008352.g, Lus10008353.g, Lus10008405.g, Lus10008438.g, Lus10008457.g, Lus10008520.g, Lus10008572.g, Lus10008616.g, Lus10008617.g, Lus10008630.g, Lus10008631.g, Lus10008652.g, Lus10008661.g,
Lus10008737.g, Lus10008771.g, Lus10008776.g, Lus10008796.g, Lus10008814.g, Lus10008846.g, Lus10008895.g, Lus10008902.g, Lus10009041.g, Lus10009060.g, Lus10009096.g, Lus10009131.g, Lus10009149.g, Lus10009158.g, Lus10009175.g, Lus10009180.g, Lus10009184.g, Lus10009249.g, Lus10009301.g, Lus10009360.g, Lus10009374.g, Lus10009390.g, Lus10009396.g, Lus10009402.g, Lus10009487.g,
Lus10009488.g, Lus10009509.g, Lus10009521.g, Lus10009525.g, Lus10009614.g, Lus10009715.g, Lus10009725.g, Lus10009726.g, Lus10009734.g, Lus10009770.g, Lus10009788.g, Lus10009798.g, Lus10009812.g, Lus10009815.g, Lus10009851.g, Lus10009889.g, Lus10009923.g, Lus10009925.g, Lus10009930.g, Lus10009941.g, Lus10009954.g, Lus10009958.g, Lus10009977.g, Lus10009980.g, Lus10010011.g,
Lus10010047.g, Lus10010068.g, Lus10010077.g, Lus10010090.g, Lus10010104.g, Lus10010129.g, Lus10010195.g, Lus10010208.g, Lus10010298.g, Lus10010319.g, Lus10010387.g, Lus10010427.g, Lus10010450.g, Lus10010499.g, Lus10010508.g, Lus10010535.g, Lus10010549.g, Lus10010560.g, Lus10010564.g, Lus10010610.g, Lus10010624.g, Lus10010627.g, Lus10010640.g, Lus10010660.g, Lus10010717.g,
Lus10010723.g, Lus10010727.g, Lus10010760.g, Lus10010786.g, Lus10010795.g, Lus10010800.g, Lus10010810.g, Lus10010820.g, Lus10010859.g, Lus10010871.g, Lus10010872.g, Lus10010959.g, Lus10011008.g, Lus10011103.g, Lus10011151.g, Lus10011271.g, Lus10011302.g, Lus10011306.g, Lus10011333.g, Lus10011346.g, Lus10011376.g, Lus10011394.g, Lus10011430.g, Lus10011491.g, Lus10011520.g,
Lus10011558.g, Lus10011616.g, Lus10011622.g, Lus10011678.g, Lus10011706.g, Lus10011718.g, Lus10011756.g, Lus10011762.g, Lus10011777.g, Lus10011783.g, Lus10011841.g, Lus10011862.g, Lus10011924.g, Lus10011929.g, Lus10011947.g, Lus10012044.g, Lus10012073.g, Lus10012099.g, Lus10012100.g, Lus10012239.g, Lus10012262.g, Lus10012271.g, Lus10012272.g, Lus10012313.g, Lus10012421.g,
Lus10012470.g, Lus10012474.g, Lus10012484.g, Lus10012535.g, Lus10012550.g, Lus10012557.g, Lus10012616.g, Lus10012619.g, Lus10012670.g, Lus10012724.g, Lus10012775.g, Lus10012776.g, Lus10012779.g, Lus10012802.g, Lus10012814.g, Lus10012840.g, Lus10012924.g, Lus10012928.g, Lus10012951.g, Lus10012989.g, Lus10013006.g, Lus10013007.g, Lus10013028.g, Lus10013109.g, Lus10013138.g,
Lus10013167.g, Lus10013250.g, Lus10013251.g, Lus10013280.g, Lus10013311.g, Lus10013321.g, Lus10013433.g, Lus10013460.g, Lus10013475.g, Lus10013511.g, Lus10013604.g, Lus10013653.g, Lus10013654.g, Lus10013656.g, Lus10013714.g, Lus10013717.g, Lus10013726.g, Lus10013744.g, Lus10013749.g, Lus10013781.g, Lus10013808.g, Lus10013834.g, Lus10013931.g, Lus10013942.g, Lus10014051.g,
Lus10014052.g, Lus10014076.g, Lus10014077.g, Lus10014124.g, Lus10014153.g, Lus10014209.g, Lus10014210.g, Lus10014213.g, Lus10014266.g, Lus10014268.g, Lus10014269.g, Lus10014284.g, Lus10014327.g, Lus10014329.g, Lus10014357.g, Lus10014368.g, Lus10014380.g, Lus10014392.g, Lus10014464.g, Lus10014541.g, Lus10014576.g, Lus10014617.g, Lus10014618.g, Lus10014622.g, Lus10014631.g,
Lus10014632.g, Lus10014665.g, Lus10014734.g, Lus10014740.g, Lus10014787.g, Lus10014807.g, Lus10014814.g, Lus10014843.g, Lus10014852.g, Lus10014870.g, Lus10014892.g, Lus10014906.g, Lus10014907.g, Lus10014918.g, Lus10014929.g, Lus10015017.g, Lus10015099.g, Lus10015154.g, Lus10015163.g, Lus10015226.g, Lus10015274.g, Lus10015297.g, Lus10015362.g, Lus10015368.g, Lus10015382.g,
Lus10015385.g, Lus10015438.g, Lus10015449.g, Lus10015480.g, Lus10015495.g, Lus10015526.g, Lus10015540.g, Lus10015543.g, Lus10015549.g, Lus10015564.g, Lus10015572.g, Lus10015576.g, Lus10015635.g, Lus10015657.g, Lus10015715.g, Lus10015755.g, Lus10015761.g, Lus10015824.g, Lus10015860.g, Lus10015862.g, Lus10015881.g, Lus10015899.g, Lus10015908.g, Lus10015914.g, Lus10015924.g,
Lus10016014.g, Lus10016017.g, Lus10016053.g, Lus10016102.g, Lus10016124.g, Lus10016141.g, Lus10016142.g, Lus10016159.g, Lus10016205.g, Lus10016261.g, Lus10016272.g, Lus10016307.g, Lus10016371.g, Lus10016394.g, Lus10016454.g, Lus10016518.g, Lus10016521.g, Lus10016545.g, Lus10016554.g, Lus10016555.g, Lus10016565.g, Lus10016581.g, Lus10016584.g, Lus10016589.g, Lus10016595.g,
Lus10016609.g, Lus10016622.g, Lus10016623.g, Lus10016662.g, Lus10016690.g, Lus10016708.g, Lus10016717.g, Lus10016736.g, Lus10016749.g, Lus10016750.g, Lus10016754.g, Lus10016763.g, Lus10016776.g, Lus10016783.g, Lus10016870.g, Lus10016874.g, Lus10016884.g, Lus10016967.g, Lus10016982.g, Lus10016989.g, Lus10017024.g, Lus10017065.g, Lus10017096.g, Lus10017097.g, Lus10017098.g,
Lus10017103.g, Lus10017187.g, Lus10017194.g, Lus10017276.g, Lus10017385.g, Lus10017440.g, Lus10017496.g, Lus10017506.g, Lus10017514.g, Lus10017563.g, Lus10017585.g, Lus10017623.g, Lus10017626.g, Lus10017635.g, Lus10017661.g, Lus10017708.g, Lus10017727.g, Lus10017729.g, Lus10017756.g, Lus10017782.g, Lus10017789.g, Lus10017885.g, Lus10017911.g, Lus10017931.g, Lus10017994.g,
Lus10018046.g, Lus10018051.g, Lus10018052.g, Lus10018055.g, Lus10018067.g, Lus10018070.g, Lus10018077.g, Lus10018083.g, Lus10018087.g, Lus10018110.g, Lus10018115.g, Lus10018116.g, Lus10018291.g, Lus10018294.g, Lus10018332.g, Lus10018336.g, Lus10018384.g, Lus10018478.g, Lus10018480.g, Lus10018482.g, Lus10018513.g, Lus10018516.g, Lus10018560.g, Lus10018562.g, Lus10018572.g,
Lus10018587.g, Lus10018635.g, Lus10018676.g, Lus10018677.g, Lus10018693.g, Lus10018696.g, Lus10018707.g, Lus10018736.g, Lus10018753.g, Lus10018815.g, Lus10018902.g, Lus10018959.g, Lus10019026.g, Lus10019042.g, Lus10019047.g, Lus10019058.g, Lus10019067.g, Lus10019139.g, Lus10019209.g, Lus10019237.g, Lus10019274.g, Lus10019309.g, Lus10019317.g, Lus10019331.g, Lus10019387.g,
Lus10019397.g, Lus10019454.g, Lus10019485.g, Lus10019520.g, Lus10019537.g, Lus10019577.g, Lus10019578.g, Lus10019619.g, Lus10019650.g, Lus10019659.g, Lus10019688.g, Lus10019720.g, Lus10019730.g, Lus10019754.g, Lus10019762.g, Lus10019785.g, Lus10019861.g, Lus10019862.g, Lus10019897.g, Lus10019942.g, Lus10019944.g, Lus10019952.g, Lus10019966.g, Lus10019997.g, Lus10020032.g,
Lus10020042.g, Lus10020086.g, Lus10020184.g, Lus10020196.g, Lus10020254.g, Lus10020265.g, Lus10020281.g, Lus10020342.g, Lus10020362.g, Lus10020393.g, Lus10020435.g, Lus10020522.g, Lus10020544.g, Lus10020549.g, Lus10020610.g, Lus10020652.g, Lus10020655.g, Lus10020663.g, Lus10020732.g, Lus10020765.g, Lus10020794.g, Lus10020803.g, Lus10020906.g, Lus10020988.g, Lus10021066.g,
Lus10021140.g, Lus10021192.g, Lus10021225.g, Lus10021296.g, Lus10021305.g, Lus10021320.g, Lus10021352.g, Lus10021375.g, Lus10021428.g, Lus10021458.g, Lus10021467.g, Lus10021533.g, Lus10021551.g, Lus10021562.g, Lus10021582.g, Lus10021589.g, Lus10021655.g, Lus10021656.g, Lus10021659.g, Lus10021703.g, Lus10021710.g, Lus10021717.g, Lus10021726.g, Lus10021729.g, Lus10021730.g,
Lus10021768.g, Lus10021793.g, Lus10021797.g, Lus10021813.g, Lus10021819.g, Lus10021823.g, Lus10021826.g, Lus10021832.g, Lus10021838.g, Lus10021881.g, Lus10021884.g, Lus10021903.g, Lus10021922.g, Lus10021957.g, Lus10022010.g, Lus10022059.g, Lus10022090.g, Lus10022163.g, Lus10022217.g, Lus10022264.g, Lus10022325.g, Lus10022339.g, Lus10022340.g, Lus10022387.g, Lus10022397.g,
Lus10022399.g, Lus10022405.g, Lus10022419.g, Lus10022436.g, Lus10022443.g, Lus10022451.g, Lus10022476.g, Lus10022549.g, Lus10022567.g, Lus10022616.g, Lus10022639.g, Lus10022644.g, Lus10022741.g, Lus10022756.g, Lus10022765.g, Lus10022839.g, Lus10022918.g, Lus10022948.g, Lus10022968.g, Lus10022979.g, Lus10022995.g, Lus10023000.g, Lus10023001.g, Lus10023051.g, Lus10023064.g,
Lus10023136.g, Lus10023241.g, Lus10023296.g, Lus10023380.g, Lus10023420.g, Lus10023424.g, Lus10023474.g, Lus10023519.g, Lus10023527.g, Lus10023543.g, Lus10023570.g, Lus10023576.g, Lus10023634.g, Lus10023656.g, Lus10023677.g, Lus10023679.g, Lus10023694.g, Lus10023734.g, Lus10023741.g, Lus10023751.g, Lus10023752.g, Lus10023787.g, Lus10023862.g, Lus10023865.g, Lus10023877.g,
Lus10023912.g, Lus10023924.g, Lus10023973.g, Lus10023983.g, Lus10024002.g, Lus10024016.g, Lus10024039.g, Lus10024058.g, Lus10024062.g, Lus10024068.g, Lus10024101.g, Lus10024124.g, Lus10024130.g, Lus10024151.g, Lus10024180.g, Lus10024189.g, Lus10024190.g, Lus10024237.g, Lus10024248.g, Lus10024263.g, Lus10024276.g, Lus10024285.g, Lus10024290.g, Lus10024311.g, Lus10024427.g,
Lus10024466.g, Lus10024469.g, Lus10024556.g, Lus10024604.g, Lus10024625.g, Lus10024639.g, Lus10024715.g, Lus10024763.g, Lus10024768.g, Lus10024793.g, Lus10024795.g, Lus10024805.g, Lus10024867.g, Lus10024875.g, Lus10024885.g, Lus10024949.g, Lus10024956.g, Lus10024965.g, Lus10024985.g, Lus10025079.g, Lus10025137.g, Lus10025142.g, Lus10025191.g, Lus10025226.g, Lus10025249.g,
Lus10025257.g, Lus10025296.g, Lus10025306.g, Lus10025319.g, Lus10025432.g, Lus10025459.g, Lus10025484.g, Lus10025516.g, Lus10025558.g, Lus10025574.g, Lus10025579.g, Lus10025600.g, Lus10025631.g, Lus10025643.g, Lus10025674.g, Lus10025679.g, Lus10025694.g, Lus10025716.g, Lus10025727.g, Lus10025733.g, Lus10025747.g, Lus10025752.g, Lus10025759.g, Lus10025766.g, Lus10025768.g,
Lus10025783.g, Lus10025812.g, Lus10025813.g, Lus10025822.g, Lus10025834.g, Lus10025853.g, Lus10025969.g, Lus10025971.g, Lus10025973.g, Lus10026036.g, Lus10026047.g, Lus10026065.g, Lus10026070.g, Lus10026112.g, Lus10026157.g, Lus10026254.g, Lus10026282.g, Lus10026315.g, Lus10026318.g, Lus10026346.g, Lus10026371.g, Lus10026409.g, Lus10026427.g, Lus10026428.g, Lus10026443.g,
Lus10026447.g, Lus10026493.g, Lus10026497.g, Lus10026525.g, Lus10026614.g, Lus10026624.g, Lus10026639.g, Lus10026678.g, Lus10026679.g, Lus10026708.g, Lus10026724.g, Lus10026726.g, Lus10026782.g, Lus10026865.g, Lus10026952.g, Lus10026988.g, Lus10026996.g, Lus10026997.g, Lus10026998.g, Lus10027005.g, Lus10027036.g, Lus10027098.g, Lus10027110.g, Lus10027111.g, Lus10027158.g,
Lus10027175.g, Lus10027178.g, Lus10027188.g, Lus10027228.g, Lus10027249.g, Lus10027346.g, Lus10027361.g, Lus10027368.g, Lus10027387.g, Lus10027388.g, Lus10027404.g, Lus10027458.g, Lus10027470.g, Lus10027474.g, Lus10027498.g, Lus10027505.g, Lus10027510.g, Lus10027598.g, Lus10027638.g, Lus10027641.g, Lus10027670.g, Lus10027700.g, Lus10027707.g, Lus10027735.g, Lus10027781.g,
Lus10027832.g, Lus10027835.g, Lus10027903.g, Lus10027909.g, Lus10027935.g, Lus10027967.g, Lus10027990.g, Lus10028067.g, Lus10028097.g, Lus10028129.g, Lus10028178.g, Lus10028187.g, Lus10028240.g, Lus10028282.g, Lus10028285.g, Lus10028322.g, Lus10028329.g, Lus10028352.g, Lus10028354.g, Lus10028411.g, Lus10028429.g, Lus10028451.g, Lus10028467.g, Lus10028506.g, Lus10028543.g,
Lus10028566.g, Lus10028591.g, Lus10028597.g, Lus10028618.g, Lus10028731.g, Lus10028768.g, Lus10028790.g, Lus10028848.g, Lus10028861.g, Lus10028902.g, Lus10028937.g, Lus10028963.g, Lus10028968.g, Lus10028972.g, Lus10028975.g, Lus10028991.g, Lus10029000.g, Lus10029018.g, Lus10029116.g, Lus10029166.g, Lus10029193.g, Lus10029202.g, Lus10029252.g, Lus10029275.g, Lus10029282.g,
Lus10029324.g, Lus10029345.g, Lus10029413.g, Lus10029476.g, Lus10029622.g, Lus10029623.g, Lus10029634.g, Lus10029681.g, Lus10029703.g, Lus10029743.g, Lus10029748.g, Lus10029797.g, Lus10029835.g, Lus10029906.g, Lus10029914.g, Lus10029922.g, Lus10029942.g, Lus10030009.g, Lus10030013.g, Lus10030032.g, Lus10030102.g, Lus10030105.g, Lus10030141.g, Lus10030176.g, Lus10030184.g,
Lus10030232.g, Lus10030243.g, Lus10030283.g, Lus10030327.g, Lus10030334.g, Lus10030361.g, Lus10030370.g, Lus10030389.g, Lus10030437.g, Lus10030485.g, Lus10030496.g, Lus10030649.g, Lus10030652.g, Lus10030658.g, Lus10030664.g, Lus10030668.g, Lus10030674.g, Lus10030675.g, Lus10030770.g, Lus10030773.g, Lus10030799.g, Lus10030803.g, Lus10030822.g, Lus10030829.g, Lus10030864.g,
Lus10030900.g, Lus10030968.g, Lus10030980.g, Lus10030999.g, Lus10031039.g, Lus10031108.g, Lus10031275.g, Lus10031372.g, Lus10031411.g, Lus10031505.g, Lus10031583.g, Lus10031613.g, Lus10031632.g, Lus10031665.g, Lus10031678.g, Lus10031767.g, Lus10031775.g, Lus10031838.g, Lus10031867.g, Lus10031896.g, Lus10031903.g, Lus10031939.g, Lus10031953.g, Lus10032001.g, Lus10032006.g,
Lus10032007.g, Lus10032022.g, Lus10032049.g, Lus10032081.g, Lus10032082.g, Lus10032149.g, Lus10032160.g, Lus10032206.g, Lus10032246.g, Lus10032250.g, Lus10032276.g, Lus10032323.g, Lus10032328.g, Lus10032339.g, Lus10032445.g, Lus10032525.g, Lus10032541.g, Lus10032545.g, Lus10032629.g, Lus10032632.g, Lus10032633.g, Lus10032647.g, Lus10032690.g, Lus10032716.g, Lus10032751.g,
Lus10032780.g, Lus10032842.g, Lus10032940.g, Lus10032941.g, Lus10032948.g, Lus10032965.g, Lus10032984.g, Lus10032990.g, Lus10033003.g, Lus10033015.g, Lus10033023.g, Lus10033040.g, Lus10033068.g, Lus10033080.g, Lus10033095.g, Lus10033123.g, Lus10033129.g, Lus10033148.g, Lus10033151.g, Lus10033209.g, Lus10033236.g, Lus10033247.g, Lus10033272.g, Lus10033309.g, Lus10033326.g,
Lus10033382.g, Lus10033393.g, Lus10033410.g, Lus10033429.g, Lus10033448.g, Lus10033456.g, Lus10033463.g, Lus10033494.g, Lus10033495.g, Lus10033572.g, Lus10033580.g, Lus10033593.g, Lus10033599.g, Lus10033607.g, Lus10033624.g, Lus10033707.g, Lus10033836.g, Lus10033912.g, Lus10033914.g, Lus10033928.g, Lus10033960.g, Lus10033962.g, Lus10033966.g, Lus10033997.g, Lus10034000.g,
Lus10034005.g, Lus10034020.g, Lus10034044.g, Lus10034141.g, Lus10034152.g, Lus10034163.g, Lus10034268.g, Lus10034319.g, Lus10034329.g, Lus10034332.g, Lus10034350.g, Lus10034356.g, Lus10034358.g, Lus10034421.g, Lus10034435.g, Lus10034444.g, Lus10034513.g, Lus10034555.g, Lus10034604.g, Lus10034615.g, Lus10034623.g, Lus10034651.g, Lus10034662.g, Lus10034836.g, Lus10034876.g,
Lus10034881.g, Lus10034890.g, Lus10034904.g, Lus10034927.g, Lus10034931.g, Lus10034944.g, Lus10034973.g, Lus10034986.g, Lus10034991.g, Lus10035005.g, Lus10035016.g, Lus10035060.g, Lus10035072.g, Lus10035073.g, Lus10035084.g, Lus10035093.g, Lus10035117.g, Lus10035118.g, Lus10035119.g, Lus10035120.g, Lus10035146.g, Lus10035166.g, Lus10035172.g, Lus10035175.g, Lus10035191.g,
Lus10035193.g, Lus10035243.g, Lus10035251.g, Lus10035255.g, Lus10035286.g, Lus10035329.g, Lus10035333.g, Lus10035340.g, Lus10035375.g, Lus10035383.g, Lus10035403.g, Lus10035540.g, Lus10035543.g, Lus10035544.g, Lus10035554.g, Lus10035563.g, Lus10035570.g, Lus10035581.g, Lus10035614.g, Lus10035616.g, Lus10035621.g, Lus10035714.g, Lus10035860.g, Lus10035922.g, Lus10035924.g,
Lus10035934.g, Lus10035954.g, Lus10035983.g, Lus10036050.g, Lus10036062.g, Lus10036073.g, Lus10036085.g, Lus10036086.g, Lus10036100.g, Lus10036155.g, Lus10036179.g, Lus10036278.g, Lus10036283.g, Lus10036288.g, Lus10036306.g, Lus10036321.g, Lus10036327.g, Lus10036329.g, Lus10036336.g, Lus10036358.g, Lus10036496.g, Lus10036567.g, Lus10036591.g, Lus10036603.g, Lus10036605.g,
Lus10036609.g, Lus10036635.g, Lus10036656.g, Lus10036675.g, Lus10036749.g, Lus10036761.g, Lus10036763.g, Lus10036768.g, Lus10036794.g, Lus10036843.g, Lus10036898.g, Lus10036978.g, Lus10037017.g, Lus10037030.g, Lus10037040.g, Lus10037045.g, Lus10037049.g, Lus10037074.g, Lus10037134.g, Lus10037164.g, Lus10037166.g, Lus10037200.g, Lus10037217.g, Lus10037235.g, Lus10037253.g,
Lus10037274.g, Lus10037290.g, Lus10037301.g, Lus10037344.g, Lus10037412.g, Lus10037426.g, Lus10037496.g, Lus10037497.g, Lus10037504.g, Lus10037523.g, Lus10037558.g, Lus10037653.g, Lus10037673.g, Lus10037727.g, Lus10037735.g, Lus10037739.g, Lus10037742.g, Lus10037764.g, Lus10037765.g, Lus10037783.g, Lus10037818.g, Lus10037819.g, Lus10037820.g, Lus10037863.g, Lus10037921.g,
Lus10037926.g, Lus10037946.g, Lus10037965.g, Lus10037989.g, Lus10038007.g, Lus10038022.g, Lus10038048.g, Lus10038087.g, Lus10038092.g, Lus10038102.g, Lus10038110.g, Lus10038142.g, Lus10038148.g, Lus10038268.g, Lus10038273.g, Lus10038291.g, Lus10038292.g, Lus10038314.g, Lus10038364.g, Lus10038392.g, Lus10038432.g, Lus10038464.g, Lus10038647.g, Lus10038653.g, Lus10038680.g,
Lus10038740.g, Lus10038785.g, Lus10038806.g, Lus10038812.g, Lus10038895.g, Lus10038936.g, Lus10039029.g, Lus10039047.g, Lus10039074.g, Lus10039082.g, Lus10039106.g, Lus10039169.g, Lus10039223.g, Lus10039229.g, Lus10039253.g, Lus10039265.g, Lus10039296.g, Lus10039309.g, Lus10039312.g, Lus10039326.g, Lus10039366.g, Lus10039367.g, Lus10039383.g, Lus10039405.g, Lus10039414.g,
Lus10039426.g, Lus10039428.g, Lus10039429.g, Lus10039430.g, Lus10039478.g, Lus10039485.g, Lus10039524.g, Lus10039575.g, Lus10039592.g, Lus10039613.g, Lus10039620.g, Lus10039644.g, Lus10039667.g, Lus10039715.g, Lus10039727.g, Lus10039738.g, Lus10039742.g, Lus10039791.g, Lus10039820.g, Lus10039853.g, Lus10039899.g, Lus10039926.g, Lus10039928.g, Lus10039985.g, Lus10040001.g,
Lus10040007.g, Lus10040008.g, Lus10040038.g, Lus10040061.g, Lus10040096.g, Lus10040140.g, Lus10040142.g, Lus10040192.g, Lus10040201.g, Lus10040206.g, Lus10040240.g, Lus10040301.g, Lus10040347.g, Lus10040349.g, Lus10040350.g, Lus10040373.g, Lus10040389.g, Lus10040413.g, Lus10040427.g, Lus10040499.g, Lus10040504.g, Lus10040505.g, Lus10040522.g, Lus10040613.g, Lus10040664.g,
Lus10040668.g, Lus10040681.g, Lus10040767.g, Lus10040784.g, Lus10040785.g, Lus10040804.g, Lus10040810.g, Lus10040834.g, Lus10040887.g, Lus10040892.g, Lus10040919.g, Lus10040945.g, Lus10040948.g, Lus10040966.g, Lus10040980.g, Lus10041000.g, Lus10041055.g, Lus10041062.g, Lus10041063.g, Lus10041064.g, Lus10041079.g, Lus10041178.g, Lus10041187.g, Lus10041216.g, Lus10041241.g,
Lus10041258.g, Lus10041288.g, Lus10041360.g, Lus10041361.g, Lus10041362.g, Lus10041369.g, Lus10041426.g, Lus10041428.g, Lus10041440.g, Lus10041495.g, Lus10041530.g, Lus10041533.g, Lus10041534.g, Lus10041543.g, Lus10041557.g, Lus10041564.g, Lus10041571.g, Lus10041588.g, Lus10041635.g, Lus10041688.g, Lus10041704.g, Lus10041723.g, Lus10041744.g, Lus10041769.g, Lus10041802.g,
Lus10041859.g, Lus10041879.g, Lus10041882.g, Lus10041883.g, Lus10041936.g, Lus10041988.g, Lus10041989.g, Lus10042061.g, Lus10042064.g, Lus10042078.g, Lus10042092.g, Lus10042103.g, Lus10042137.g, Lus10042156.g, Lus10042183.g, Lus10042189.g, Lus10042192.g, Lus10042194.g, Lus10042211.g, Lus10042228.g, Lus10042299.g, Lus10042316.g, Lus10042349.g, Lus10042353.g, Lus10042358.g,
Lus10042372.g, Lus10042407.g, Lus10042475.g, Lus10042565.g, Lus10042577.g, Lus10042595.g, Lus10042652.g, Lus10042672.g, Lus10042734.g, Lus10042771.g, Lus10042798.g, Lus10042816.g, Lus10042833.g, Lus10042843.g, Lus10042858.g, Lus10042880.g, Lus10042953.g, Lus10042978.g, Lus10043053.g, Lus10043093.g, Lus10043111.g, Lus10043117.g, Lus10043119.g, Lus10043136.g, Lus10043139.g,
Lus10043149.g, Lus10043153.g, Lus10043199.g, Lus10043211.g, Lus10043239.g, Lus10043245.g, Lus10043246.g, Lus10043332.g, Lus10043363.g, Lus10043435.g, Lus10043439.g, Lus10043440.g
